Organism: Capillimicrobium parvum 0166 1, genome GCF_021172045.1 (Actinomycetota); 27 of 67 orthologous groups of one pathway present.

- DusA, tRNA-dihydrouridine synthase (COG0042; EC 1.3.1.91): DSM104329_RS21850 (WP_259311972.1, 329 aa)
  (1) 5,6-dihydrouridine(20) in tRNA + NADP(+) = uridine(20) in tRNA + NADPH + H(+). (2) 5,6-dihydrouridine(20) in tRNA + NAD(+) = uridine(20) in tRNA + NADH + H(+)
- MiaA, tRNA A37 N6-isopentenylltransferase MiaA (COG0324; EC 2.5.1.75): DSM104329_RS15395 (WP_259310729.1, 310 aa)
  adenosine(37) in tRNA + dimethylallyl diphosphate = N(6)-dimethylallyladenosine(37) in tRNA + diphosphate
- MiaB, tRNA A37 methylthiotransferase MiaB (COG0621; EC 2.8.4.3): DSM104329_RS15420 (WP_259310733.1, 452 aa)
  N(6)-dimethylallyladenosine(37) in tRNA + (sulfur carrier)-SH + AH2 + 2 S-adenosyl-L-methionine = 2-methylsulfanyl-N(6)-dimethylallyladenosine(37) in tRNA + (sulfur carrier)-H + 5'-deoxyadenosine + L-methionine + A + S-adenosyl-L-homocysteine + 2 H(+)
- TsaB, tRNA A37 threonylcarbamoyladenosine modification protein TsaB (COG1214): DSM104329_RS19225 (WP_259311465.1, 233 aa)
- TsaC, tRNA A37 threonylcarbamoyladenosine synthetase subunit TsaC/SUA5/YrdC (COG0009; EC 2.7.7.87): DSM104329_RS07145 (WP_259314712.1, 206 aa)
  L-threonine + hydrogencarbonate + ATP = L-threonylcarbamoyladenylate + diphosphate + H2O
- TsaD, tRNA A37 threonylcarbamoyltransferase TsaD (COG0533; EC 2.3.1.234): DSM104329_RS19215 (WP_259311464.1, 328 aa)
  L-threonylcarbamoyladenylate + adenosine(37) in tRNA = N(6)-L-threonylcarbamoyladenosine(37) in tRNA + AMP + H(+)
- TsaE, tRNA A37 threonylcarbamoyladenosine biosynthesis protein TsaE (COG0802): DSM104329_RS19230 (WP_259311466.1, 152 aa)
- TrmD, tRNA G37 N-methylase TrmD (COG0336; EC 2.1.1.228): DSM104329_RS11255 (WP_259315533.1, 227 aa)
  guanosine(37) in tRNA + S-adenosyl-L-methionine = N(1)-methylguanosine(37) in tRNA + S-adenosyl-L-homocysteine + H(+)
- MnmA, tRNA U34 2-thiouridine synthase MnmA/TrmU, contains the PP-loop ATPase domain (COG0482; EC 2.8.1.13): DSM104329_RS17825 (WP_259311200.1, 465 aa)
  S-sulfanyl-L-cysteinyl-[protein] + uridine(34) in tRNA + AH2 + ATP = 2-thiouridine(34) in tRNA + L-cysteinyl-[protein] + A + AMP + diphosphate + H(+)
- PcnB, tRNA nucleotidyltransferase/poly(A) polymerase (COG0617; EC 2.7.7.72): DSM104329_RS20540 (WP_259311718.1, 477 aa), DSM104329_RS28885 (WP_268738868.1, 389 aa)
  a tRNA precursor + 2 CTP + ATP = a tRNA with a 3' CCA end + 3 diphosphate
- QueA, S-adenosylmethionine:tRNA-ribosyltransferase-isomerase (queuine synthetase) (COG0809; EC 2.4.99.17): DSM104329_RS00445 (WP_259313419.1, 383 aa)
  7-aminomethyl-7-carbaguanosine(34) in tRNA + S-adenosyl-L-methionine = epoxyqueuosine(34) in tRNA + adenine + L-methionine + 2 H(+)
- QueD, 6-pyruvoyl-tetrahydropterin synthase (COG0720; EC 4.1.2.50): DSM104329_RS13025 (WP_259315873.1, 132 aa)
  7,8-dihydroneopterin 3'-triphosphate + H2O = 6-carboxy-5,6,7,8-tetrahydropterin + triphosphate + acetaldehyde + 2 H(+)
- QueG, Epoxyqueuosine reductase QueG (queuosine biosynthesis) (COG1600; EC 1.17.99.6): DSM104329_RS18210 (WP_259311269.1, 389 aa)
  epoxyqueuosine(34) in tRNA + AH2 = queuosine(34) in tRNA + A + H2O
- SpoU, tRNA G18 (ribose-2'-O)-methylase SpoU (COG0566; EC 2.1.1.34): DSM104329_RS13090 (WP_259315885.1, 231 aa), DSM104329_RS21710 (WP_259311944.1, 233 aa)
  guanosine(18) in tRNA + S-adenosyl-L-methionine = 2'-O-methylguanosine(18) in tRNA + S-adenosyl-L-homocysteine + H(+)
- TadA, tRNA(Arg) A34 adenosine deaminase TadA (COG0590; EC 3.5.4.33): DSM104329_RS03545 (WP_259314019.1, 157 aa)
  adenosine(34) in tRNA + H2O + H(+) = inosine(34) in tRNA + NH4(+)
- RluF, tRNA(Tyr)-35 pseudouridylate synthase RluF (COG1187): DSM104329_RS10945 (WP_259315474.1, 246 aa)
- Tgt, Queuine/archaeosine tRNA-ribosyltransferase (COG0343; EC 2.4.2.29): DSM104329_RS08035 (WP_259314894.1, 406 aa)
  7-aminomethyl-7-carbaguanine + guanosine(34) in tRNA = 7-aminomethyl-7-carbaguanosine(34) in tRNA + guanine
- TilS, tRNA(Ile)-lysidine synthase TilS/MesJ or tRNA-C32 2-thiocytidine synthase TtcA (COG0037; EC 6.3.4.19;EC 2.8.1.-): DSM104329_RS21910 (WP_259311984.1, 310 aa)
  cytidine(34) in tRNA(Ile2) + L-lysine + ATP = lysidine(34) in tRNA(Ile2) + AMP + diphosphate + H(+)
- Trm4, tRNA-C34 or C48 C5-methylase Trm4/Trm9 (COG0144; EC:2.1.1.229;EC 2.1.1.-): DSM104329_RS11020 (WP_259315489.1, 422 aa)
  5-(carboxymethyl)uridine(34) in tRNA + S-adenosyl-L-methionine = 5-(2-methoxy-2-oxoethyl)uridine(34) in tRNA + S-adenosyl-L-homocysteine
- TrmA, tRNA/tmRNA/rRNA uracil-C5-methylase, TrmA/RlmC/RlmD family (COG2265; EC 2.1.1.35;EC 2.1.1.189;EC 2.1.1.190): DSM104329_RS01565 (WP_259313636.1, 451 aa)
  uridine(54) in tRNA + S-adenosyl-L-methionine = 5-methyluridine(54) in tRNA + S-adenosyl-L-homocysteine + H(+); uridine(747) in 23S rRNA + S-adenosyl-L-methionine = 5-methyluridine(747) in 23S rRNA + S-adenosyl-L-homocysteine + H(+); uridine(1939) in 23S rRNA + S-adenosyl-L-methionine = 5-methyluridine(1939) in 23S rRNA + S-adenosyl-L-homocysteine + H(+)
- Dcm, tRNA-C38 C5-methylase DNMT2/TRDMT1 (COG0270; EC 2.1.1.204): DSM104329_RS08655 (WP_259315032.1, 409 aa)
  cytidine(38) in tRNA + S-adenosyl-L-methionine = 5-methylcytidine(38) in tRNA + S-adenosyl-L-homocysteine + H(+)
- CmoM, tRNA-U34 5-carboxymethoxyuridine methylase CmoM (COG2227; EC:2.1.1.-): DSM104329_RS00645 (WP_259313459.1, 241 aa), DSM104329_RS00655 (WP_259313461.1, 236 aa), DSM104329_RS02280 (WP_259313774.1, 215 aa), DSM104329_RS04940 (WP_259314283.1, 243 aa), DSM104329_RS07010 (WP_259314687.1, 261 aa), DSM104329_RS11065 (WP_259315498.1, 207 aa), DSM104329_RS12695 (WP_259315810.1, 282 aa), DSM104329_RS15335 (WP_259310718.1, 243 aa), DSM104329_RS20935 (WP_259311794.1, 256 aa), DSM104329_RS21500 (WP_259311905.1, 251 aa), DSM104329_RS25095 (WP_259312598.1, 277 aa), DSM104329_RS25415 (WP_259312660.1, 253 aa), DSM104329_RS25530 (WP_259312683.1, 337 aa), DSM104329_RS25740 (WP_259312723.1, 242 aa), DSM104329_RS25790 (WP_259312733.1, 266 aa), DSM104329_RS25830 (WP_259312741.1, 228 aa), DSM104329_RS26220 (WP_259312818.1, 262 aa), DSM104329_RS26250 (WP_259312824.1, 405 aa), DSM104329_RS26290 (WP_259312832.1, 294 aa)
- TapT, tRNA-U47 aminocarboxypropyltransferase TapT (COG1187; EC:2.5.1.25): DSM104329_RS10945 (WP_259315474.1, 246 aa)
  a uridine in tRNA + S-adenosyl-L-methionine = a 3-[(3S)-3-amino-3-carboxypropyl]uridine in tRNA + S-methyl-5'-thioadenosine + H(+)
- TrmO, tRNA (Thr-GGU) A37 N6-methylase (COG1720; EC 2.1.1.-): DSM104329_RS22530 (WP_259312102.1, 135 aa)
- TrmR, tRNA 5-hydroxyU34 O-methylase TrmR/YrrM (COG4122; EC 2.1.1.-): DSM104329_RS03460 (WP_259314002.1, 210 aa), DSM104329_RS07560 (WP_259314786.1, 722 aa), DSM104329_RS07570 (WP_259314788.1, 275 aa), DSM104329_RS10570 (WP_259315399.1, 213 aa), DSM104329_RS10600 (WP_259315405.1, 205 aa), DSM104329_RS22650 (WP_259312126.1, 220 aa)
- TruA, tRNA-U38,U39,U40 pseudouridine synthase TruA (COG0101; EC 5.4.99.12): DSM104329_RS23255 (WP_259312243.1, 242 aa)
  uridine(38/39/40) in tRNA = pseudouridine(38/39/40) in tRNA
- TruB, tRNA-U55 pseudouridine synthase TruB (COG0130; EC 5.4.99.25): DSM104329_RS15755 (WP_259310799.1, 269 aa)
  uridine(55) in tRNA = pseudouridine(55) in tRNA
Not found in this genome: MiaE (COG4445), TcdA (COG1179), Bud32 (COG3642), Pcc1 (COG2892), Trm11 (COG1041), TrmB (COG0220), MnmC (COG4121), MnmE (COG0486), MnmG (COG0445), QueC (COG0603), QueE (COG0602), QueFC (COG0780), CCA1 (COG1746), Cgi121 (COG1617), Gcd14 (COG2519), Pus10 (COG1258), SEN2 (COG1676), SelU (COG2603), Tan1 (COG1818), Thg1 (COG4021), TiaS (COG1571), TmcA (COG1444), TmcAL (COG1323), Trl1 (COG5324), Trm5 (COG2520), Trm7 (COG0293), TrmFO (COG1206), TrmJ (COG0565), CmoB (COG0500), TrmK (COG2384), TrmL (COG0219), TrmN6 (COG4123), TrmY (COG1901), Trm1 (COG1867), Trm10 (COG2419), Trm14 (COG0116), TruD (COG0585), Tyw1 (COG0731), Tyw3 (COG1590),  (COG2117)

Pathway or system: tRNA modification.
